# alpha-Linolenic acid metabolism - Sulfurospirillum diekertiae SL2-1
KEGG pathway suls00592
Organism: Sulfurospirillum diekertiae SL2-1 (Prokaryotes > Bacteria > Campylobacterota > Sulfurospirillum)
Derived from the reference map by orthology, which does not show that the pathway is active here.
Class: Metabolism > Lipid metabolism

## Reactions
  Phosphatidylcholine => (9Z,12Z,15Z)-Octadecatrienoic acid. Phosphatidylcholine + H2O <=> 1-Acyl-sn-glycero-3-phosphocholine + (9Z,12Z,15Z)-Octadecatrienoic acid (R07859, EC 3.1.1.4). Catalysed by phospholipase A1/A2: Sdiek1_2949.
  Phosphatidylcholine => (9Z,12Z,15Z)-Octadecatrienoic acid. Phosphatidylcholine + H2O <=> 2-Acyl-sn-glycero-3-phosphocholine + (9Z,12Z,15Z)-Octadecatrienoic acid (R07860, EC 3.1.1.32). Catalysed by phospholipase A1/A2: Sdiek1_2949.

## Compounds on the reference map, across all species
Phosphatidylcholine; (9S,13S,15Z)-12-Oxophyto-10,15-dienoate; (9Z,15Z)-(13S)-12,13-Epoxyoctadeca-9,11,15-trienoic acid; (9S,13S,15Z)-12-Oxo-10,11-dihydrophyto-15-enoate; 13(S)-HPOT; (9Z,12Z,15Z)-Octadecatrienoic acid; (-)-Jasmonic acid; 3-Hexenol; Methyl jasmonate; Stearidonic acid; Traumatic acid; Traumatin; 3-Hexenal; 12-Oxo-9(Z)-dodecenoic acid; 13(S)-HOT; (+)-7-Isojasmonic acid; (+)-7-Isomethyljasmonate; Etherolenic acid; Colnelenic acid; 9(S)-HPOT; 9-Oxononanoic acid; 3,6-Nonadienal; 9,10-EOT; 10-OPDA; 9(S)-HOT; OPC8-CoA; trans-2-Enoyl-OPC8-CoA; 3-Oxo-OPC8-CoA; OPC6-CoA; trans-2-Enoyl-OPC6-CoA; 3-Oxo-OPC6-CoA; OPC4-CoA; trans-2-Enoyl-OPC4-CoA; 3-Oxo-OPC4-CoA; (+)-7-Isojasmonic acid CoA; 2(R)-HPOT; 2(R)-HOT; Heptadecatrienal; Norlinolenic acid; Volicitin; 17-Hydroxylinolenic acid; (3Z)-Hex-3-en-1-yl acetate; 9-Hydroxy-12-oxo-10(E),15(Z)-octadecadienoic acid; 9-Hydroxy-12-oxo-15(Z)-octadecenoic acid
